Sucrose biosynthesis in Vigna angularis var. angularis

Class: Glycan biosynthesis. Proteins placed by automatic annotation (unreviewed entries).

Sub-pathway: sucrose from D-fructose 6-phosphate and UDP-alpha-D-glucose
Step 1 of 2: sucrose-phosphate synthase (EC 2.4.1.14). Genes: Vigan.01G427800 (VIGAN_01427800, A0A0S3R6Q2), Vigan.05G250300 (VIGAN_05250300, A0A0S3S7P1), Vigan.07G182900 (VIGAN_07182900, A0A0S3SJI7)
  beta-D-fructose 6-phosphate + UDP-alpha-D-glucose = sucrose 6(F)-phosphate + UDP + H(+) [RHEA:22172]
Step 2 of 2: sucrose-phosphate phosphatase (EC 3.1.3.24). Genes: Vigan.08G303600 (VIGAN_08303600, A0A0S3STI8), Vigan.08G347000 (VIGAN_07149100, A0A0S3SUJ9)
  sucrose 6(F)-phosphate + H2O = sucrose + phosphate [RHEA:19289]
